Alistipes indistinctus YIT 12060
================================

Carbohydrate-active enzymes of this genome, by CAZy family (locus or protein name [GenBank protein]).
Taxonomy ID: 742725
Lineage: cellular organisms; Bacteria; Pseudomonadati; FCB group; Bacteroidota/Chlorobiota group; Bacteroidota; Bacteroidia; Bacteroidales; Rikenellaceae; Alistipes; Alistipes indistinctus
Glycoside Hydrolases (GH) in 87 proteins; GlycosylTransferases (GT) in 37 proteins; Polysaccharide Lyases (PL) in 6 proteins; Carbohydrate Esterases (CE) in 5 proteins; Carbohydrate-Binding Modules (CBM) in 10 proteins

GH2 (7): NQ495_04565 [UWN60236.1]; NQ495_09630 [UWN58977.1]; NQ495_06745 [UWN58438.1]; NQ495_01780 [UWN59703.1]; NQ495_05305 (fragment) [UWN60374.1]; NQ495_11535 (fragment) [UWN59326.1]; NQ495_09130 [UWN58883.1]
GH3 (2): NQ495_04855 [UWN60290.1]; NQ495_09785 [UWN59003.1]
GH20 (3): NQ495_00975 [UWN59560.1]; NQ495_06990 [UWN60548.1]; NQ495_00580 [UWN59484.1]
GH23 (2): NQ495_10895 [UWN59213.1]; NQ495_00020 [UWN59376.1]
GH23+CBM50 (1): NQ495_02310 [UWN59806.1]
GH25 (1): NQ495_03845 [UWN60103.1]
GH28 (5): NQ495_09615 [UWN58974.1]; NQ495_09620 [UWN58975.1]; NQ495_09610 (fragment) [UWN58973.1]; NQ495_09595 [UWN60567.1]; NQ495_09585 [UWN58969.1]
GH29 (5): NQ495_10540 [UWN59145.1]; NQ495_09980 [UWN59040.1]; NQ495_01725 [UWN59693.1]; NQ495_06320 [UWN58359.1]; NQ495_07245 [UWN58532.1]
GH31 (2): NQ495_10685 [UWN59172.1]; NQ495_09695 [UWN58989.1]
GH36 (4): NQ495_11405 [UWN59301.1]; NQ495_10360 [UWN59114.1]; NQ495_04440 [UWN60212.1]; NQ495_00455 [UWN59459.1]
GH37 (2): NQ495_07470 [UWN58572.1]; NQ495_07465 [UWN58571.1]
GH39 (1): NQ495_08625 [UWN58783.1]
GH43 (2): NQ495_11415 [UWN59303.1]; NQ495_06980 [UWN58483.1]
GH57 (1): NQ495_09505 [UWN58955.1]
GH73+CBM50+CBM50 (1): NQ495_05635 [UWN60438.1]
GH78 (7): NQ495_10975 [UWN59229.1]; NQ495_04560 [UWN60235.1]; NQ495_09720 [UWN58993.1]; NQ495_04995 [UWN60318.1]; NQ495_02265 [UWN59797.1]; NQ495_04990 [UWN60317.1]; NQ495_07620 [UWN58602.1]
GH88 (1): NQ495_07290 [UWN58539.1]
GH92 (2): NQ495_06330 [UWN58361.1]; NQ495_07210 [UWN58525.1]
GH95 (2): NQ495_06310 [UWN58357.1]; NQ495_04070 [UWN60147.1]
GH97 (3): NQ495_06290 [UWN58353.1]; NQ495_05125 [UWN60340.1]; NQ495_05720 [UWN60454.1]
GH106 (15): NQ495_09700 [UWN58990.1]; NQ495_03190 (fragment) [UWN59975.1]; NQ495_06085 (fragment) [UWN60520.1]; NQ495_09590 [UWN58970.1]; NQ495_09625 [UWN58976.1]; NQ495_07880 [UWN58645.1]; NQ495_05575 [UWN60426.1]; NQ495_09605 [UWN58972.1]; NQ495_06305 [UWN58356.1]; NQ495_06975 [UWN58482.1]; NQ495_04025 [UWN60138.1]; NQ495_09600 [UWN58971.1]; NQ495_04900 [UWN60299.1]; NQ495_05840 [UWN60473.1]; NQ495_07665 [UWN58610.1]
GH109 (1): NQ495_06335 [UWN60545.1]
GH127 (2): NQ495_03100 [UWN59958.1]; NQ495_10400 (fragment) [UWN60575.1]
GH133 (1): NQ495_09515 [UWN58956.1]
GH137 (1): NQ495_05365 [UWN60386.1]
GH139 (1): NQ495_05200 [UWN60355.1]
GH141 (1): NQ495_07895 [UWN58648.1]
GH156 (1): NQ495_07900 [UWN58649.1]
GH163 (1): NQ495_10295 [UWN59101.1]
GH171 (1): NQ495_00980 [UWN59561.1]
GH172 (1): NQ495_10355 [UWN59113.1]
GH177 (2): NQ495_06750 [UWN58439.1]; NQ495_07200 [UWN58523.1]
GT2 (11): NQ495_06360 [UWN58366.1]; NQ495_08555 [UWN58770.1]; NQ495_08330 [UWN58731.1]; NQ495_11575 [UWN59334.1]; NQ495_02435 [UWN59831.1]; NQ495_10635 [UWN59162.1]; NQ495_08335 [UWN58732.1]; NQ495_11255 [UWN59276.1]; NQ495_11245 [UWN60586.1]; NQ495_08305 [UWN58726.1]; NQ495_06355 [UWN58365.1]
GT3+GT35 (1): NQ495_09520 (GlgP) [UWN58957.1]
GT4 (6): NQ495_08325 [UWN58730.1]; NQ495_09510 [UWN60565.1]; NQ495_07600 [UWN58598.1]; NQ495_11400 [UWN59300.1]; NQ495_11395 (fragment) [UWN59299.1]; NQ495_08550 [UWN58769.1]
GT5 (1): NQ495_05450 (fragment) [UWN60402.1]
GT9 (1): NQ495_05625 [UWN60436.1]
GT19 (1): NQ495_11715 (LpxB) [UWN59362.1]
GT28 (1): NQ495_10160 (MurG) [UWN59074.1]
GT30 (1): NQ495_08080 [UWN58684.1]
GT51 (2): NQ495_07570 (MtgA) [UWN58592.1]; NQ495_07460 [UWN58570.1]
GT111 (1): NQ495_07270 [UWN58536.1]
GT119 (2): NQ495_04620 (RodA) [UWN60247.1]; NQ495_10150 [UWN59072.1]
GT122 (2): NQ495_11260 [UWN60587.1]; NQ495_08545 [UWN58768.1]
GTnc (6): NQ495_08515 [UWN58762.1]; NQ495_08540 [UWN58767.1]; NQ495_08285 [UWN58722.1]; NQ495_08525 [UWN58764.1]; NQ495_05405 [UWN60393.1]; NQ495_07035 [UWN58492.1]
PL8 (3): NQ495_09330 [UWN58922.1]; NQ495_03520 [UWN60039.1]; NQ495_09325 [UWN58921.1]
PL35 (1): NQ495_07285 [UWN58538.1]
PLnc (2): NQ495_05390 [UWN60391.1]; NQ495_07970 [UWN58663.1]
CE4 (1): NQ495_07405 [UWN58560.1]
CE7 (1): NQ495_05960 [UWN60497.1]
CE9 (1): NQ495_06010 (NagA) [UWN60507.1]
CE11 (1): NQ495_10205 [UWN59083.1]
CE15 (1): NQ495_11135 [UWN59256.1]
CBM48+GH13 (1): NQ495_00050 [UWN59382.1]
CBM50 (2): NQ495_00445 [UWN59457.1]; NQ495_06385 [UWN58371.1]
CBM50+CBM50+CBM50 (1): NQ495_11645 [UWN59348.1]
CBM67+GH78 (4): NQ495_10050 [UWN59053.1]; NQ495_09805 [UWN59007.1]; NQ495_05945 [UWN60494.1]; NQ495_05955 [UWN60496.1]